One subsystem of Gut microbiome atlas model msp_1906, a genome-scale metabolic model of unclassified Anaerostipes (metagenomic species pangenome msp_1906): 7 reactions.
The model file names no subsystems; reactions are grouped by the subsystem or pathway that their identifiers have in BiGG, VMH, KEGG or MetaCyc, so a group may be only a fragment of its pathway.

reaction | equation | compartment | EC | gene rule | PMID
sn-Glycero-3-phosphocholine glycerophosphohydrolase | H2O + Glycerophosphocholine → Glycerol-3-phosphate + Choline | cytosol | 3.1.4.2, 3.1.4.46 | - | -
sn-Glycerol-3-phosphate:(acceptor) 2-oxidoreductase | FAD + Glycerol-3-phosphate ⇌ Glycerone-phosphate + FADH2 | cytosol | 1.1.99.5 | - | -
sn-Glycerol-3-phosphate:NAD+ 2-oxidoreductase | NADH + H+ + Glycerone-phosphate → NAD + Glycerol-3-phosphate | cytosol | 1.1.1.8, 1.1.1.94, 1.1.1.261 | - | -
CDPdiacylglycerol:sn-glycerol-3-phosphate 3-phosphatidyltransferase | Glycerol-3-phosphate + CDP-diacylglycerol → CMP + Phosphatidylglycerophosphate | cytosol | 2.7.8.5 | - | -
sn-Glycerol-3-phosphate:NADP+ 2-oxidoreductase | NADPH + H+ + Glycerone-phosphate → NADP + Glycerol-3-phosphate | cytosol | 1.1.1.261, 1.1.1.94 | - | -
sn-Glycero-3-phosphoethanolamine glycerophosphohydrolase | H2O + Glycerophosphoethanolamine → Glycerol-3-phosphate + Aminoethanol | cytosol | 3.1.4.2, 3.1.4.46 | - | -
Phsophatidyl-L-serine carboxy-lyase | H+ + ps_BS → CO2 + Phosphatidylethanolamine | cytosol | 4.1.1.65 | - | -

Subsystem: Glycerophospholipid metabolism